RNA processing > organelle machinery > RNA modification > C-to-U RNA editing > PPR-type RNA editing factor activities > RNA editing factor (PPME)
Carica papaya, MapMan bin assignment (PLAZA 5.0)

Identifier: 16.11.3.3.4.58
Parent bin: RNA processing > organelle machinery > RNA modification > C-to-U RNA editing > PPR-type RNA editing factor activities

Genes assigned to this bin (1):
- Cpa.g.sc3.405
